Phytohormone action > signalling peptides > NCRP (non-cysteine-rich-peptide) category > CIF-peptide activity > CIF/TWS1-peptide receptor (GSO)
Davidia involucrata, MapMan bin assignment (PLAZA 5.0)

Identifier: 11.10.1.4.3
Parent bin: Phytohormone action > signalling peptides > NCRP (non-cysteine-rich-peptide) category > CIF-peptide activity

Genes assigned to this bin (2):
- Dinv17880
- Dinv38564
